A KEGG organism pathway
Organism: Mastomys coucha (southern multimammate mouse) (Eukaryotes > Animals > Mammals > Rodents)
Derived from the reference map by orthology, which does not show that the pathway is active here.

Reactions:
  Naphthalene => (1S,2R)-Naphthalene 1,2-oxide + (1R,2S)-Naphthalene 1,2-oxide. Naphthalene + NADPH + Oxygen + H+ <=> (1R,2S)-Naphthalene 1,2-oxide + NADP+ + H2O (R07000, EC 1.14.14.1, 1.14.14.-). Catalysed by cytochrome P450 family 1 subfamily A1: 116071961; cytochrome P450 family 1 subfamily A2: 116071962; cytochrome P450 family 2 subfamily E1: 116103187; cytochrome P450 family 2 subfamily F: 116100423; cytochrome P450 family 2 subfamily S1: 116101861.
  (1R,2S)-Naphthalene 1,2-oxide => (1R)-Hydroxy-(2R)-glutathionyl-1,2-dihydronaphthalene. (1R,2S)-Naphthalene 1,2-oxide + Glutathione <=> (1R)-Hydroxy-(2R)-glutathionyl-1,2-dihydronaphthalene (R07002, EC 2.5.1.18). Catalysed by glutathione S-transferase: 116072429, 116073113, 116073652, 116074573, 116075113, 116075114, 116075218, 116088230, 116088231, 116088234, 116089092, 116089388, Gstm3 (116093604), 116093606, 116093607, 116093608, 116093609, 116093611, 116093612, Mgst2 (116094014), 116094251, Mgst1 (116099738), Mgst3 (116103068), Gsto1 (116103974), 116103975; prostaglandin-H2 D-isomerase / glutathione transferase: Hpgds (116099006); glutathione S-transferase kappa 1: Gstk1 (116098079); glutathione S-transferase P: 116100999, 116101000.
  (1R,2S)-Naphthalene 1,2-oxide => 1,2-Dihydronaphthalene-1,2-diol. (1R,2S)-Naphthalene 1,2-oxide + H2O <=> 1,2-Dihydronaphthalene-1,2-diol (R07013, EC 3.3.2.9). Catalysed by microsomal epoxide hydrolase: Ephx1 (116096986).
  1,2-Dihydronaphthalene-1,2-diol => Naphthalene-1,2-diol. 1,2-Dihydronaphthalene-1,2-diol + NADP+ <=> Naphthalene-1,2-diol + NADPH + H+ (R07015, EC 1.3.1.20). Catalysed by dihydrodiol dehydrogenase / D-xylose 1-dehydrogenase (NADP): Dhdh (116102207); 20alpha/3alpha-hydroxysteroid dehydrogenase / dihydrodiol dehydrogenase: 116081947.
  (1S,2R)-Naphthalene 1,2-oxide => (1R)-Glutathionyl-(2R)-hydroxy-1,2-dihydronaphthalene. (1S,2R)-Naphthalene 1,2-oxide + Glutathione <=> (1R)-Glutathionyl-(2R)-hydroxy-1,2-dihydronaphthalene (R07003, EC 2.5.1.18). Catalysed by glutathione S-transferase: 116072429, 116073113, 116073652, 116074573, 116075113, 116075114, 116075218, 116088230, 116088231, 116088234, 116089092, 116089388, Gstm3, 116093606, 116093607, 116093608, 116093609, 116093611, 116093612, Mgst2, 116094251, Mgst1, Mgst3, Gsto1, 116103975; prostaglandin-H2 D-isomerase / glutathione transferase: Hpgds; glutathione S-transferase kappa 1: Gstk1; glutathione S-transferase P: 116100999, 116101000.
  (1S,2R)-Naphthalene 1,2-oxide => (1S)-Hydroxy-(2S)-glutathionyl-1,2-dihydronaphthalene. (1S,2R)-Naphthalene 1,2-oxide + Glutathione <=> (1S)-Hydroxy-(2S)-glutathionyl-1,2-dihydronaphthalene (R07004, EC 2.5.1.18). Catalysed by glutathione S-transferase: 116072429, 116073113, 116073652, 116074573, 116075113, 116075114, 116075218, 116088230, 116088231, 116088234, 116089092, 116089388, Gstm3, 116093606, 116093607, 116093608, 116093609, 116093611, 116093612, Mgst2, 116094251, Mgst1, Mgst3, Gsto1, 116103975; prostaglandin-H2 D-isomerase / glutathione transferase: Hpgds; glutathione S-transferase kappa 1: Gstk1; glutathione S-transferase P: 116100999, 116101000.
  (1S,2R)-Naphthalene 1,2-oxide => 1,2-Dihydronaphthalene-1,2-diol. (1S,2R)-Naphthalene 1,2-oxide + H2O <=> 1,2-Dihydronaphthalene-1,2-diol (R07014, EC 3.3.2.9). Catalysed by microsomal epoxide hydrolase: Ephx1.
  Naphthalene => (1S,2R)-Naphthalene 1,2-oxide + (1R,2S)-Naphthalene 1,2-oxide. Naphthalene + NADPH + Oxygen + H+ <=> (1S,2R)-Naphthalene 1,2-oxide + NADP+ + H2O (R07001, EC 1.14.14.1, 1.14.14.-). Catalysed by cytochrome P450 family 1 subfamily A1: 116071961; cytochrome P450 family 1 subfamily A2: 116071962; cytochrome P450 family 2 subfamily E1: 116103187; cytochrome P450 family 2 subfamily F: 116100423; cytochrome P450 family 2 subfamily S1: 116101861.
  1-Nitronaphthalene => 1-Nitronaphthalene-5,6-oxide + 1-Nitronaphthalene-7,8-oxide. 1-Nitronaphthalene + NADPH + Oxygen + H+ <=> 1-Nitronaphthalene-7,8-oxide + NADP+ + H2O (R07021, EC 1.14.14.1, 1.14.14.-). Catalysed by cytochrome P450 family 1 subfamily A1: 116071961; cytochrome P450 family 1 subfamily A2: 116071962; cytochrome P450 family 2 subfamily E1: 116103187.
  1-Nitronaphthalene-7,8-oxide => 1-Nitro-7-hydroxy-8-glutathionyl-7,8-dihydronaphthalene. 1-Nitronaphthalene-7,8-oxide + Glutathione <=> 1-Nitro-7-hydroxy-8-glutathionyl-7,8-dihydronaphthalene (R07023, EC 2.5.1.18). Catalysed by glutathione S-transferase: 116072429, 116073113, 116073652, 116074573, 116075113, 116075114, 116075218, 116088230, 116088231, 116088234, 116089092, 116089388, Gstm3, 116093606, 116093607, 116093608, 116093609, 116093611, 116093612, Mgst2, 116094251, Mgst1, Mgst3, Gsto1, 116103975; prostaglandin-H2 D-isomerase / glutathione transferase: Hpgds; glutathione S-transferase kappa 1: Gstk1; glutathione S-transferase P: 116100999, 116101000.
  1-Nitronaphthalene-7,8-oxide => 1-Nitro-7-glutathionyl-8-hydroxy-7,8-dihydronaphthalene. 1-Nitronaphthalene-7,8-oxide + Glutathione <=> 1-Nitro-7-glutathionyl-8-hydroxy-7,8-dihydronaphthalene (R07024, EC 2.5.1.18). Catalysed by glutathione S-transferase: 116072429, 116073113, 116073652, 116074573, 116075113, 116075114, 116075218, 116088230, 116088231, 116088234, 116089092, 116089388, Gstm3, 116093606, 116093607, 116093608, 116093609, 116093611, 116093612, Mgst2, 116094251, Mgst1, Mgst3, Gsto1, 116103975; prostaglandin-H2 D-isomerase / glutathione transferase: Hpgds; glutathione S-transferase kappa 1: Gstk1; glutathione S-transferase P: 116100999, 116101000.
  1-Nitronaphthalene-5,6-oxide => 1-Nitro-5-hydroxy-6-glutathionyl-5,6-dihydronaphthalene. 1-Nitronaphthalene-5,6-oxide + Glutathione <=> 1-Nitro-5-hydroxy-6-glutathionyl-5,6-dihydronaphthalene (R07025, EC 2.5.1.18). Catalysed by glutathione S-transferase: 116072429, 116073113, 116073652, 116074573, 116075113, 116075114, 116075218, 116088230, 116088231, 116088234, 116089092, 116089388, Gstm3, 116093606, 116093607, 116093608, 116093609, 116093611, 116093612, Mgst2, 116094251, Mgst1, Mgst3, Gsto1, 116103975; prostaglandin-H2 D-isomerase / glutathione transferase: Hpgds; glutathione S-transferase kappa 1: Gstk1; glutathione S-transferase P: 116100999, 116101000.
  1-Nitronaphthalene-5,6-oxide => 1-Nitro-5-glutathionyl-6-hydroxy-5,6-dihydronaphthalene. 1-Nitronaphthalene-5,6-oxide + Glutathione <=> 1-Nitro-5-glutathionyl-6-hydroxy-5,6-dihydronaphthalene (R07026, EC 2.5.1.18). Catalysed by glutathione S-transferase: 116072429, 116073113, 116073652, 116074573, 116075113, 116075114, 116075218, 116088230, 116088231, 116088234, 116089092, 116089388, Gstm3, 116093606, 116093607, 116093608, 116093609, 116093611, 116093612, Mgst2, 116094251, Mgst1, Mgst3, Gsto1, 116103975; prostaglandin-H2 D-isomerase / glutathione transferase: Hpgds; glutathione S-transferase kappa 1: Gstk1; glutathione S-transferase P: 116100999, 116101000.
  1-Nitronaphthalene-5,6-oxide => 1-Nitro-5,6-dihydroxy-dihydronaphthalene. 1-Nitronaphthalene-5,6-oxide + H2O <=> 1-Nitro-5,6-dihydroxy-dihydronaphthalene (R07027, EC 3.3.2.9). Catalysed by microsomal epoxide hydrolase: Ephx1.
  1-Nitronaphthalene => 1-Nitronaphthalene-5,6-oxide + 1-Nitronaphthalene-7,8-oxide. 1-Nitronaphthalene + NADPH + Oxygen + H+ <=> 1-Nitronaphthalene-5,6-oxide + NADP+ + H2O (R07022, EC 1.14.14.1, 1.14.14.-). Catalysed by cytochrome P450 family 1 subfamily A1: 116071961; cytochrome P450 family 1 subfamily A2: 116071962; cytochrome P450 family 2 subfamily E1: 116103187.
  Bromobenzene => Bromobenzene-3,4-oxide. Bromobenzene + NADPH + Oxygen + H+ <=> Bromobenzene-3,4-oxide + NADP+ + H2O (R07066, EC 1.14.14.-). Catalysed by cytochrome P450 family 2 subfamily E1: 116103187.
  Bromobenzene-3,4-oxide => 3,4-Dihydro-3-hydroxy-4-S-glutathionyl bromobenzene. Bromobenzene-3,4-oxide + Glutathione <=> 3,4-Dihydro-3-hydroxy-4-S-glutathionyl bromobenzene (R07069, EC 2.5.1.18). Catalysed by glutathione S-transferase: 116072429, 116073113, 116073652, 116074573, 116075113, 116075114, 116075218, 116088230, 116088231, 116088234, 116089092, 116089388, Gstm3, 116093606, 116093607, 116093608, 116093609, 116093611, 116093612, Mgst2, 116094251, Mgst1, Mgst3, Gsto1, 116103975; prostaglandin-H2 D-isomerase / glutathione transferase: Hpgds; glutathione S-transferase kappa 1: Gstk1; glutathione S-transferase P: 116100999, 116101000.
  Bromobenzene-3,4-oxide => Bromobenzene-3,4-dihydrodiol. Bromobenzene-3,4-oxide + H2O <=> Bromobenzene-3,4-dihydrodiol (R07071, EC 3.3.2.9). Catalysed by microsomal epoxide hydrolase: Ephx1.
  4-Bromophenol => 4-Bromophenol-2,3-epoxide. 4-Bromophenol + NADPH + Oxygen + H+ <=> 4-Bromophenol-2,3-epoxide + NADP+ + H2O (R07075, EC 1.14.14.-). Catalysed by cytochrome P450 family 2 subfamily E1: 116103187.
  Bromobenzene => Bromobenzene-2,3-oxide. Bromobenzene + NADPH + Oxygen + H+ <=> Bromobenzene-2,3-oxide + NADP+ + H2O (R07068, EC 1.14.14.-). Catalysed by cytochrome P450 family 2 subfamily E1: 116103187.
  Bromobenzene-2,3-oxide => 2,3-Dihydro-2-S-glutathionyl-3-hydroxy bromobenzene. Bromobenzene-2,3-oxide + Glutathione <=> 2,3-Dihydro-2-S-glutathionyl-3-hydroxy bromobenzene (R07070, EC 2.5.1.18). Catalysed by glutathione S-transferase: 116072429, 116073113, 116073652, 116074573, 116075113, 116075114, 116075218, 116088230, 116088231, 116088234, 116089092, 116089388, Gstm3, 116093606, 116093607, 116093608, 116093609, 116093611, 116093612, Mgst2, 116094251, Mgst1, Mgst3, Gsto1, 116103975; prostaglandin-H2 D-isomerase / glutathione transferase: Hpgds; glutathione S-transferase kappa 1: Gstk1; glutathione S-transferase P: 116100999, 116101000.
  Bromobenzene-2,3-oxide => Bromobenzene-2,3-dihydrodiol. Bromobenzene-2,3-oxide + H2O <=> Bromobenzene-2,3-dihydrodiol (R07072, EC 3.3.2.9). Catalysed by microsomal epoxide hydrolase: Ephx1.
  Benzo[a]pyrene => Benzo[a]pyrene-4,5-oxide + Benzo[a]pyrene-9,10-oxide + Benzo[a]pyrene-7,8-oxide. Benzo[a]pyrene + NADPH + Oxygen + H+ <=> Benzo[a]pyrene-9,10-oxide + NADP+ + H2O (R07079, EC 1.14.14.1). Catalysed by cytochrome P450 family 1 subfamily A1: 116071961; cytochrome P450 family 1 subfamily B1: 116079592.
  Benzo[a]pyrene-7,8-oxide => Benzo[a]pyrene-7,8-dihydrodiol. Benzo[a]pyrene-7,8-oxide + H2O <=> Benzo[a]pyrene-7,8-dihydrodiol (R07082, EC 3.3.2.9). Catalysed by microsomal epoxide hydrolase: Ephx1.
  Benzo[a]pyrene-7,8-dihydrodiol => 7,8-Dihydro-7-hydroxy-8-S-glutathionyl-benzo[a]pyrene. Benzo[a]pyrene-7,8-dihydrodiol + Glutathione <=> 7,8-Dihydro-7-hydroxy-8-S-glutathionyl-benzo[a]pyrene + H2O (R07084, EC 2.5.1.18). Catalysed by glutathione S-transferase: 116072429, 116073113, 116073652, 116074573, 116075113, 116075114, 116075218, 116088230, 116088231, 116088234, 116089092, 116089388, Gstm3, 116093606, 116093607, 116093608, 116093609, 116093611, 116093612, Mgst2, 116094251, Mgst1, Mgst3, Gsto1, 116103975; prostaglandin-H2 D-isomerase / glutathione transferase: Hpgds; glutathione S-transferase kappa 1: Gstk1; glutathione S-transferase P: 116100999, 116101000.
  Benzo[a]pyrene-7,8-dihydrodiol => Benzo[a]pyrene-7,8-dihydrodiol-9,10-oxide. Benzo[a]pyrene-7,8-dihydrodiol + NADPH + Oxygen + H+ <=> Benzo[a]pyrene-7,8-dihydrodiol-9,10-oxide + NADP+ + H2O (R07085, EC 1.14.14.1). Catalysed by cytochrome P450 family 1 subfamily A1: 116071961; cytochrome P450 family 1 subfamily B1: 116079592.
  9-Hydroxybenzo[a]pyrene => 9-Hydroxybenzo[a]pyrene-4,5-oxide. 9-Hydroxybenzo[a]pyrene + NADPH + Oxygen + H+ <=> 9-Hydroxybenzo[a]pyrene-4,5-oxide + NADP+ + H2O (R07087, EC 1.14.14.1). Catalysed by cytochrome P450 family 1 subfamily A1: 116071961; cytochrome P450 family 1 subfamily B1: 116079592.
  Benzo[a]pyrene-4,5-oxide => 4,5-Dihydro-4-hydroxy-5-S-glutathionyl-benzo[a]pyrene. Benzo[a]pyrene-4,5-oxide + Glutathione <=> 4,5-Dihydro-4-hydroxy-5-S-glutathionyl-benzo[a]pyrene (R07083, EC 2.5.1.18). Catalysed by glutathione S-transferase: 116072429, 116073113, 116073652, 116074573, 116075113, 116075114, 116075218, 116088230, 116088231, 116088234, 116089092, 116089388, Gstm3, 116093606, 116093607, 116093608, 116093609, 116093611, 116093612, Mgst2, 116094251, Mgst1, Mgst3, Gsto1, 116103975; prostaglandin-H2 D-isomerase / glutathione transferase: Hpgds; glutathione S-transferase kappa 1: Gstk1; glutathione S-transferase P: 116100999, 116101000.
  Benzo[a]pyrene => Benzo[a]pyrene-4,5-oxide + Benzo[a]pyrene-9,10-oxide + Benzo[a]pyrene-7,8-oxide. Benzo[a]pyrene + NADPH + Oxygen + H+ <=> Benzo[a]pyrene-7,8-oxide + NADP+ + H2O (R07080, EC 1.14.14.1). Catalysed by cytochrome P450 family 1 subfamily A1: 116071961; cytochrome P450 family 1 subfamily B1: 116079592.
  Benzo[a]pyrene => Benzo[a]pyrene-4,5-oxide + Benzo[a]pyrene-9,10-oxide + Benzo[a]pyrene-7,8-oxide. Benzo[a]pyrene + NADPH + Oxygen + H+ <=> Benzo[a]pyrene-4,5-oxide + NADP+ + H2O (R07081, EC 1.14.14.1). Catalysed by cytochrome P450 family 1 subfamily A1: 116071961; cytochrome P450 family 1 subfamily B1: 116079592.
  1,1-Dichloroethylene => 2,2-Dichloroacetaldehyde. 1,1-Dichloroethylene + NADPH + Oxygen + H+ <=> 2,2-Dichloroacetaldehyde + NADP+ + H2O (R07088, EC 1.14.14.-). Catalysed by cytochrome P450 family 2 subfamily E1: 116103187.
  2,2-Dichloroacetaldehyde => S-(2,2-Dichloro-1-hydroxy)ethyl glutathione. 2,2-Dichloroacetaldehyde + Glutathione <=> S-(2,2-Dichloro-1-hydroxy)ethyl glutathione (R07091, EC 2.5.1.18). Catalysed by glutathione S-transferase: 116072429, 116073113, 116073652, 116074573, 116075113, 116075114, 116075218, 116088230, 116088231, 116088234, 116089092, 116089388, Gstm3, 116093606, 116093607, 116093608, 116093609, 116093611, 116093612, Mgst2, 116094251, Mgst1, Mgst3, Gsto1, 116103975; prostaglandin-H2 D-isomerase / glutathione transferase: Hpgds; glutathione S-transferase kappa 1: Gstk1; glutathione S-transferase P: 116100999, 116101000.
  1,1-Dichloroethylene => 1,1-Dichloroethylene epoxide. 1,1-Dichloroethylene + NADPH + Oxygen + H+ <=> 1,1-Dichloroethylene epoxide + NADP+ + H2O (R07089, EC 1.14.14.-). Catalysed by cytochrome P450 family 2 subfamily E1: 116103187.
  1,1-Dichloroethylene epoxide => 2-(S-Glutathionyl)acetyl chloride. 1,1-Dichloroethylene epoxide + Glutathione <=> 2-(S-Glutathionyl)acetyl chloride + Hydrochloric acid (R07092, EC 2.5.1.18). Catalysed by glutathione S-transferase: 116072429, 116073113, 116073652, 116074573, 116075113, 116075114, 116075218, 116088230, 116088231, 116088234, 116089092, 116089388, Gstm3, 116093606, 116093607, 116093608, 116093609, 116093611, 116093612, Mgst2, 116094251, Mgst1, Mgst3, Gsto1, 116103975; prostaglandin-H2 D-isomerase / glutathione transferase: Hpgds; glutathione S-transferase kappa 1: Gstk1; glutathione S-transferase P: 116100999, 116101000.
  2-(S-Glutathionyl)acetyl chloride => 2-(S-Glutathionyl)acetyl glutathione. 2-(S-Glutathionyl)acetyl chloride + Glutathione <=> 2-(S-Glutathionyl)acetyl glutathione + Hydrochloric acid (R07094, EC 2.5.1.18). Catalysed by glutathione S-transferase: 116072429, 116073113, 116073652, 116074573, 116075113, 116075114, 116075218, 116088230, 116088231, 116088234, 116089092, 116089388, Gstm3, 116093606, 116093607, 116093608, 116093609, 116093611, 116093612, Mgst2, 116094251, Mgst1, Mgst3, Gsto1, 116103975; prostaglandin-H2 D-isomerase / glutathione transferase: Hpgds; glutathione S-transferase kappa 1: Gstk1; glutathione S-transferase P: 116100999, 116101000.
  1,1-Dichloroethylene => Chloroacetyl chloride. 1,1-Dichloroethylene + NADPH + Oxygen + H+ <=> Chloroacetyl chloride + NADP+ + H2O (R07090, EC 1.14.14.-). Catalysed by cytochrome P450 family 2 subfamily E1: 116103187.
  Chloroacetyl chloride => S-(2-Chloroacetyl)glutathione. Chloroacetyl chloride + Glutathione <=> S-(2-Chloroacetyl)glutathione + Hydrochloric acid (R07093, EC 2.5.1.18). Catalysed by glutathione S-transferase: 116072429, 116073113, 116073652, 116074573, 116075113, 116075114, 116075218, 116088230, 116088231, 116088234, 116089092, 116089388, Gstm3, 116093606, 116093607, 116093608, 116093609, 116093611, 116093612, Mgst2, 116094251, Mgst1, Mgst3, Gsto1, 116103975; prostaglandin-H2 D-isomerase / glutathione transferase: Hpgds; glutathione S-transferase kappa 1: Gstk1; glutathione S-transferase P: 116100999, 116101000.
  Trichloroethene => TCE epoxide. Trichloroethene + NADPH + Oxygen + H+ <=> TCE epoxide + NADP+ + H2O (R07098, EC 1.14.14.1, 1.14.14.-). Catalysed by cytochrome P450 family 1 subfamily A1: 116071961; cytochrome P450 family 1 subfamily A2: 116071962; cytochrome P450 family 2 subfamily E1: 116103187.
  Trichloroethene <=> Chloral. Trichloroethene + NADPH + Oxygen + H+ <=> Chloral + NADP+ + H2O (R07099, EC 1.14.14.1, 1.14.14.-). Catalysed by cytochrome P450 family 1 subfamily A1: 116071961; cytochrome P450 family 1 subfamily A2: 116071962; cytochrome P450 family 2 subfamily E1: 116103187.
  Chloral hydrate => Trichloroacetate. Chloral hydrate + NAD+ <=> Trichloroacetate + NADH + H+ (R07104, EC 1.2.1.5). Catalysed by aldehyde dehydrogenase (NAD(P)+): Aldh3a1 (116077113), 116101389, 116101390, Aldh3b1 (116103304).
  Chloral hydrate => Trichloroethanol. Chloral hydrate + NADH + H+ <=> Trichloroethanol + NAD+ + H2O (R07105, EC 1.1.1.1). Catalysed by S-(hydroxymethyl)glutathione dehydrogenase / alcohol dehydrogenase: 116093847; alcohol dehydrogenase 1/7: Adh1c (116093846), Adh7 (116094349); alcohol dehydrogenase 6: 116094354; alcohol dehydrogenase 4: 116094355.
  Trichloroethanol <=> Trichloroethanol glucuronide. Trichloroethanol + UDP-glucuronate <=> Trichloroethanol glucuronide + UDP (R07106, EC 2.4.1.17). Catalysed by glucuronosyltransferase: 116070579, 116070582, 116070584, 116070587, 116071424, 116088731, 116088733, 116104579.
  Trichloroethanol => Trichloroacetate. Trichloroethanol + 2 NADPH + 2 Oxygen + 2 H+ <=> Trichloroacetate + 2 NADP+ + 3 H2O (R07107, EC 1.14.14.-). Catalysed by cytochrome P450 family 2 subfamily E1: 116103187.
  Trichloroethene => S-(1,2-Dichlorovinyl)glutathione. Trichloroethene + Glutathione <=> S-(1,2-Dichlorovinyl)glutathione + Hydrochloric acid (R07100, EC 2.5.1.18). Catalysed by glutathione S-transferase: 116072429, 116073113, 116073652, 116074573, 116075113, 116075114, 116075218, 116088230, 116088231, 116088234, 116089092, 116089388, Gstm3, 116093606, 116093607, 116093608, 116093609, 116093611, 116093612, Mgst2, 116094251, Mgst1, Mgst3, Gsto1, 116103975; prostaglandin-H2 D-isomerase / glutathione transferase: Hpgds; glutathione S-transferase kappa 1: Gstk1; glutathione S-transferase P: 116100999, 116101000.
  1,2-Dibromoethane => 2-Bromoacetaldehyde. 1,2-Dibromoethane + NADPH + Oxygen + H+ <=> 2-Bromoacetaldehyde + NADP+ + H2O + Hydrobromic acid (R07112, EC 1.14.14.-). Catalysed by cytochrome P450 family 2 subfamily E1: 116103187.
  2-Bromoacetaldehyde => S-(Formylmethyl)glutathione. 2-Bromoacetaldehyde + Glutathione <=> S-(Formylmethyl)glutathione + Hydrobromic acid (R07116, EC 2.5.1.18). Catalysed by glutathione S-transferase: 116072429, 116073113, 116073652, 116074573, 116075113, 116075114, 116075218, 116088230, 116088231, 116088234, 116089092, 116089388, Gstm3, 116093606, 116093607, 116093608, 116093609, 116093611, 116093612, Mgst2, 116094251, Mgst1, Mgst3, Gsto1, 116103975; prostaglandin-H2 D-isomerase / glutathione transferase: Hpgds; glutathione S-transferase kappa 1: Gstk1; glutathione S-transferase P: 116100999, 116101000.
  1,2-Dibromoethane => Glutathione episulfonium ion. 1,2-Dibromoethane + Glutathione + H+ <=> Glutathione episulfonium ion + 2 Hydrobromic acid (R07113, EC 2.5.1.18). Catalysed by glutathione S-transferase: 116072429, 116073113, 116073652, 116074573, 116075113, 116075114, 116075218, 116088230, 116088231, 116088234, 116089092, 116089388, Gstm3, 116093606, 116093607, 116093608, 116093609, 116093611, 116093612, Mgst2, 116094251, Mgst1, Mgst3, Gsto1, 116103975; prostaglandin-H2 D-isomerase / glutathione transferase: Hpgds; glutathione S-transferase kappa 1: Gstk1; glutathione S-transferase P: 116100999, 116101000.
  Aflatoxin B1 => Aflatoxin M1. Aflatoxin B1 + Oxygen + NADPH + H+ <=> Aflatoxin M1 + H2O + NADP+ (R09405, EC 1.14.14.1). Catalysed by cytochrome P450 family 1 subfamily A2: 116071962.
  Aflatoxin B1 => Aflatoxin B1-endo-8,9-epoxide. Aflatoxin B1 + Oxygen + NADPH + H+ <=> Aflatoxin B1-endo-8,9-epoxide + H2O + NADP+ (R09407, EC 1.14.14.1). Catalysed by cytochrome P450 family 1 subfamily A2: 116071962.
  Aflatoxin B1 => Aflatoxin B1-exo-8,9-epoxide. Aflatoxin B1 + Oxygen + NADPH + H+ <=> Aflatoxin B1-exo-8,9-epoxide + H2O + NADP+ (R09408, EC 1.14.14.1). Catalysed by cytochrome P450 family 1 subfamily A2: 116071962.
  Aflatoxin B1-exo-8,9-epoxide => Aflatoxin B1exo-8,9-epoxide-GSH. Aflatoxin B1-exo-8,9-epoxide + Glutathione <=> Aflatoxin B1exo-8,9-epoxide-GSH (R09409, EC 2.5.1.18). Catalysed by glutathione S-transferase: 116072429, 116073113, 116073652, 116074573, 116075113, 116075114, 116075218, 116088230, 116088231, 116088234, 116089092, 116089388, Gstm3, 116093606, 116093607, 116093608, 116093609, 116093611, 116093612, Mgst2, 116094251, Mgst1, Mgst3, Gsto1, 116103975; prostaglandin-H2 D-isomerase / glutathione transferase: Hpgds; glutathione S-transferase kappa 1: Gstk1; glutathione S-transferase P: 116100999, 116101000.
  Aflatoxin B1-exo-8,9-epoxide => Aflatoxin B1 diol. Aflatoxin B1-exo-8,9-epoxide + H2O <=> Aflatoxin B1 diol (R09410, EC 3.3.2.9). Catalysed by microsomal epoxide hydrolase: Ephx1.
  Aflatoxin B1 dialdehyde <=> 1,2,3,4-Tetrahydro-alpha,7-dihydroxy-beta-(hydroxymethyl)-9-methoxy-3,4-dioxocyclopenta[c][1]benzopyran-6-propanal (R09412). Catalysed by aflatoxin B1 aldehyde reductase: 116095629, 116095791, 116096921.
  1,2,3,4-Tetrahydro-alpha,7-dihydroxy-beta-(hydroxymethyl)-9-methoxy-3,4-dioxocyclopenta[c][1]benzopyran-6-propanal <=> 6-[2,3-Dihydroxy-1-(hydroxymethyl)propyl]-1,2-dihydro-7-hydroxy-9-methoxy-cyclopenta[c][1]benzopyran-3,4-dione (R09414). Catalysed by aflatoxin B1 aldehyde reductase: 116095629, 116095791, 116096921.
  Aflatoxin B1 dialdehyde <=> alpha-(1,2-Dihydroxyethyl)-1,2,3,4-tetrahydro-7-hydroxy-9-methoxy-3,4-dioxocyclopenta[c][1]benzopyran-6-acetaldehyde (R09413). Catalysed by aflatoxin B1 aldehyde reductase: 116095629, 116095791, 116096921.
  alpha-(1,2-Dihydroxyethyl)-1,2,3,4-tetrahydro-7-hydroxy-9-methoxy-3,4-dioxocyclopenta[c][1]benzopyran-6-acetaldehyde <=> 6-[2,3-Dihydroxy-1-(hydroxymethyl)propyl]-1,2-dihydro-7-hydroxy-9-methoxy-cyclopenta[c][1]benzopyran-3,4-dione (R09415). Catalysed by aflatoxin B1 aldehyde reductase: 116095629, 116095791, 116096921.
  7,12-Dimethylbenz[a]anthracene => 1a,11b-Dihydro-4,9-dimethylbenz[a]anthra[3,4-b]oxirene. 7,12-Dimethylbenz[a]anthracene + Oxygen + NADPH + H+ <=> 1a,11b-Dihydro-4,9-dimethylbenz[a]anthra[3,4-b]oxirene + H2O + NADP+ (R09416, EC 1.14.14.1). Catalysed by cytochrome P450 family 1 subfamily B1: 116079592.
  1a,11b-Dihydro-4,9-dimethylbenz[a]anthra[3,4-b]oxirene => trans-3,4-Dihydro-3,4-dihydroxy-7,12-dimethylbenz[a]anthracene. 1a,11b-Dihydro-4,9-dimethylbenz[a]anthra[3,4-b]oxirene + H2O <=> trans-3,4-Dihydro-3,4-dihydroxy-7,12-dimethylbenz[a]anthracene (R09417, EC 3.3.2.9). Catalysed by microsomal epoxide hydrolase: Ephx1.
  trans-3,4-Dihydro-3,4-dihydroxy-7,12-dimethylbenz[a]anthracene => (1aalpha,2beta,3alpha,11calpha)-1a,2,3,11c-Tetrahydro-6,11-dimethylbenzo[6,7]phenanthro[3,4-b]oxirene-2,3-diol. trans-3,4-Dihydro-3,4-dihydroxy-7,12-dimethylbenz[a]anthracene + Oxygen + NADPH + H+ <=> (1aalpha,2beta,3alpha,11calpha)-1a,2,3,11c-Tetrahydro-6,11-dimethylbenzo[6,7]phenanthro[3,4-b]oxirene-2,3-diol + H2O + NADP+ (R09418, EC 1.14.14.1). Catalysed by cytochrome P450 family 1 subfamily A1: 116071961; cytochrome P450 family 1 subfamily B1: 116079592.
  4-(N-Nitrosomethylamino)-1-(3-pyridyl)-1-butanone => 4-(Methylnitrosamino)-1-(3-pyridyl)-1-butanol. 4-(N-Nitrosomethylamino)-1-(3-pyridyl)-1-butanone + NADPH + H+ <=> 4-(Methylnitrosamino)-1-(3-pyridyl)-1-butanol + NADP+ (R09420, EC 1.1.1.146, 1.1.1.184, 1.3.1.20). Catalysed by carbonyl reductase 1: 116086159; carbonyl reductase 3: Cbr3 (116086163); 20alpha/3alpha-hydroxysteroid dehydrogenase / dihydrodiol dehydrogenase: 116081947; corticosteroid 11-beta-dehydrogenase isozyme 1: Hsd11b1 (116069134).
  Links 4-(Methylnitrosamino)-1-(3-pyridyl)-1-butanol and 4-(Methylnitrosamino)-1-(3-pyridyl)-1-butanol glucuronide. 4-(Methylnitrosamino)-1-(3-pyridyl)-1-butanol + UDP-glucuronate <=> 4-(Methylnitrosamino)-1-(3-pyridyl)-1-butanol glucuronide + UDP (R09426, EC 2.4.1.17). Catalysed by glucuronosyltransferase: 116070579, 116070582, 116070584, 116070587, 116071424, 116088731, 116088733, 116104579.
  Links 4-(Methylnitrosamino)-1-(3-pyridyl)-1-butanol and NNAL-N-glucuronide. 4-(Methylnitrosamino)-1-(3-pyridyl)-1-butanol + UDP-glucuronate <=> NNAL-N-glucuronide + UDP (R09427, EC 2.4.1.17). Catalysed by glucuronosyltransferase: 116070579, 116070582, 116070584, 116070587, 116071424, 116088731, 116088733, 116104579.
  4-(N-Nitrosomethylamino)-1-(3-pyridyl)-1-butanone => 4-[(Hydroxymethyl)nitrosoamino]-1-(3-pyridinyl)-1-butanone. 4-(N-Nitrosomethylamino)-1-(3-pyridyl)-1-butanone + Oxygen + NADPH + H+ <=> 4-[(Hydroxymethyl)nitrosoamino]-1-(3-pyridinyl)-1-butanone + H2O + NADP+ (R09421, EC 1.14.14.-). Catalysed by cytochrome P450 family 2 subfamily E1: 116103187.
  4-(N-Nitrosomethylamino)-1-(3-pyridyl)-1-butanone => 4-Hydroxy-4-(methylnitrosoamino)-1-(3-pyridinyl)-1-butanone. 4-(N-Nitrosomethylamino)-1-(3-pyridyl)-1-butanone + Oxygen + NADPH + H+ <=> 4-Hydroxy-4-(methylnitrosoamino)-1-(3-pyridinyl)-1-butanone + H2O + NADP+ (R09423, EC 1.14.14.1). Catalysed by cytochrome P450 family 1 subfamily A1: 116071961.
  7-Hydroxymethyl-12-methylbenz[a]anthracene => 7-Hydroxymethyl-12-methylbenz[a]anthracene sulfate. 7-Hydroxymethyl-12-methylbenz[a]anthracene + 3'-Phosphoadenylyl sulfate <=> 7-Hydroxymethyl-12-methylbenz[a]anthracene sulfate + Adenosine 3',5'-bisphosphate (R09444, EC 2.8.2.14). Catalysed by bile-salt sulfotransferase: 116100275, 116100375, 116100378.
  7,12-Dimethylbenz[a]anthracene => 7,12-Dimethylbenz[a]anthracene 5,6-oxide. 7,12-Dimethylbenz[a]anthracene + Oxygen + NADPH + H+ <=> 7,12-Dimethylbenz[a]anthracene 5,6-oxide + H2O + NADP+ (R09442, EC 1.14.14.1). Catalysed by cytochrome P450 family 1 subfamily A1: 116071961; cytochrome P450 family 1 subfamily B1: 116079592.
  7,12-Dimethylbenz[a]anthracene 5,6-oxide => trans-5,6-Dihydro-5,6-dihydroxy-7,12-dimethylbenz[a]anthracene. 7,12-Dimethylbenz[a]anthracene 5,6-oxide + H2O <=> trans-5,6-Dihydro-5,6-dihydroxy-7,12-dimethylbenz[a]anthracene (R09443, EC 3.3.2.9). Catalysed by microsomal epoxide hydrolase: Ephx1.

Compounds on the reference map, across all species:
Nicotine; Naphthalene; 1,4-Naphthoquinone; Naphthalene-1,2-diol; 1,2-Dihydronaphthalene-1,2-diol; Chloroacetic acid; Trichloroethene; Aflatoxin B1; Chloral hydrate; Trichloroethanol; Benzo[a]pyrene; Bromobenzene; 1,2-Dibromoethane; TCE epoxide; Dichloroacetate; Trichloroacetate; Aflatoxin B1exo-8,9-epoxide-GSH; 2-Naphthol; 1-Naphthol; 1,1-Dichloroethylene; 1-Nitronaphthalene; 4-Bromophenol; 9-Hydroxybenzo[a]pyrene; 1,2-Naphthoquinone; 1,2-Dihydroxy-3,4-epoxy-1,2,3,4-tetrahydronaphthalene; 1,4-Dihydroxynaphthalene; (1R,2S)-Naphthalene 1,2-oxide; (1S,2R)-Naphthalene 1,2-oxide; 1-Nitrosonaphthalene; N-Hydroxy-1-aminonaphthalene; 1-Naphthylamine; (1R)-Hydroxy-(2R)-glutathionyl-1,2-dihydronaphthalene; (1S)-Hydroxy-(2S)-glutathionyl-1,2-dihydronaphthalene; (1R)-Glutathionyl-(2R)-hydroxy-1,2-dihydronaphthalene; (1R)-Hydroxy-(2R)-N-acetyl-L-cysteinyl-1,2-dihydronaphthalene; (1R)-N-Acetyl-L-cysteinyl-(2R)-hydroxy-1,2-dihydronaphthalene; (1S)-Hydroxy-(2S)-N-acetyl-L-cysteinyl-1,2-dihydronaphthalene; (1R,2R)-3-[(1,2-Dihydro-2-hydroxy-1-naphthalenyl)thio]-2-oxopropanoic acid; 1-Nitronaphthalene-5,6-oxide; 1-Nitro-5,6-dihydroxy-dihydronaphthalene; 1-Nitronaphthalene-7,8-oxide; 1-Nitro-7-hydroxy-8-glutathionyl-7,8-dihydronaphthalene; 1-Nitro-7-glutathionyl-8-hydroxy-7,8-dihydronaphthalene; 1-Nitro-5-hydroxy-6-glutathionyl-5,6-dihydronaphthalene; 1-Nitro-5-glutathionyl-6-hydroxy-5,6-dihydronaphthalene; Bromobenzene-3,4-oxide; Bromobenzene-2,3-oxide; 2-Bromophenol; Bromobenzene-2,3-dihydrodiol; 4-Bromocatechol; Bromobenzene-3,4-dihydrodiol; 4-Bromophenol-2,3-epoxide; 4-Bromo-3,5-cyclohexadiene-1,2-dione; 3,4-Dihydro-3-hydroxy-4-S-glutathionyl bromobenzene; 2,3-Dihydro-2-S-glutathionyl-3-hydroxy bromobenzene; Benzo[a]pyrene-9,10-oxide; Benzo[a]pyrene-7,8-oxide; Benzo[a]pyrene-4,5-oxide; Benzo[a]pyrene-7,8-dihydrodiol; Benzo[a]pyrene-7,8-dihydrodiol-9,10-oxide; 9-Hydroxybenzo[a]pyrene-4,5-oxide; 4,5-Dihydro-4-hydroxy-5-S-glutathionyl-benzo[a]pyrene; 7,8-Dihydro-7-hydroxy-8-S-glutathionyl-benzo[a]pyrene; 1,1-Dichloroethylene epoxide; 2,2-Dichloroacetaldehyde; Chloroacetyl chloride; 2,2-Dichloro-1,1-ethanediol; S-(2,2-Dichloro-1-hydroxy)ethyl glutathione; 2-S-Glutathionyl acetate; 2-(S-Glutathionyl)acetyl glutathione; S-(2-Chloroacetyl)glutathione; 2-(S-Glutathionyl)acetyl chloride; Chloral; Dichloroacetyl chloride; S-(1,2-Dichlorovinyl)glutathione; Trichloroethanol glucuronide; 2-Bromoacetaldehyde; S-(Formylmethyl)glutathione; Thiodiacetic acid; Thiodiacetic acid sulfoxide; Glutathione episulfonium ion; S-(2-Hydroxyethyl)glutathione; S-(2-Hydroxyethyl)-N-acetyl-L-cysteine; S-[2-(N7-Guanyl)ethyl]-N-acetyl-L-cysteine; 4-(N-Nitrosomethylamino)-1-(3-pyridyl)-1-butanone; Aflatoxin M1; 7,12-Dimethylbenz[a]anthracene; 1a,11b-Dihydro-4,9-dimethylbenz[a]anthra[3,4-b]oxirene; trans-3,4-Dihydro-3,4-dihydroxy-7,12-dimethylbenz[a]anthracene; (1aalpha,2beta,3alpha,11calpha)-1a,2,3,11c-Tetrahydro-6,11-dimethylbenzo[6,7]phenanthro[3,4-b]oxirene-2,3-diol; 7-Hydroxymethyl-12-methylbenz[a]anthracene; 7-Hydroxymethyl-12-methylbenz[a]anthracene sulfate; 4-[(Hydroxymethyl)nitrosoamino]-1-(3-pyridinyl)-1-butanone; 4-(Nitrosoamino)-1-(3-pyridinyl)-1-butanone; 4-Hydroxy-1-(3-pyridinyl)-1-butanone; 4-Hydroxy-4-(methylnitrosoamino)-1-(3-pyridinyl)-1-butanone; 4-Oxo-1-(3-pyridyl)-1-butanone; N-Nitrosomethanamine; 3-Succinoylpyridine; 4-(Methylnitrosamino)-1-(3-pyridyl)-1-butanol; 1-(Methylnitrosoamino)-4-(3-pyridinyl)-1,4-butanediol; 5-(3-Pyridyl)-2-hydroxytetrahydrofuran; gamma-Hydroxy-3-pyridinebutanoate; alpha-[3-[(Hydroxymethyl)nitrosoamino]propyl]-3-pyridinemethanol; alpha-[3-(Nitrosoamino)propyl]-3-pyridinemethanol; 1-(3-Pyridinyl)-1,4-butanediol; Aflatoxin Q1; Aflatoxin B1-exo-8,9-epoxide; Aflatoxin B1 diol; Aflatoxin B1 dialdehyde; 6-[2,3-Dihydroxy-1-(hydroxymethyl)propyl]-1,2-dihydro-7-hydroxy-9-methoxy-cyclopenta[c][1]benzopyran-3,4-dione; 1,2,3,4-Tetrahydro-alpha,7-dihydroxy-beta-(hydroxymethyl)-9-methoxy-3,4-dioxocyclopenta[c][1]benzopyran-6-propanal; alpha-(1,2-Dihydroxyethyl)-1,2,3,4-tetrahydro-7-hydroxy-9-methoxy-3,4-dioxocyclopenta[c][1]benzopyran-6-acetaldehyde; Aflatoxin-M1-8,9-epoxide; Aflatoxin B1-endo-8,9-epoxide; 4-(Methylnitrosamino)-1-(1-oxido-3-pyridinyl)-1-butanone; 4-(Methylnitrosamino)-1-(3-pyridyl-N-oxide)-1-butanol; 7,12-Dimethylbenz[a]anthracene 5,6-oxide; 4-(Methylnitrosamino)-1-(3-pyridyl)-1-butanol glucuronide; NNAL-N-glucuronide; trans-5,6-Dihydro-5,6-dihydroxy-7,12-dimethylbenz[a]anthracene

This pathway is Metabolism of xenobiotics by cytochrome P450 - Mastomys coucha (southern multimammate mouse).
KEGG pathway mcoc00980
Class: Metabolism > Xenobiotics biodegradation and metabolism
